(R)-pantothenate biosynthesis in Acinetobacter amyesii

Class: Cofactor biosynthesis. Proteins placed by automatic annotation (unreviewed entries).

Sub-pathway: (R)-pantoate from 3-methyl-2-oxobutanoate
Step 1 of 2: 3-methyl-2-oxobutanoate hydroxymethyltransferase (EC 2.1.2.11). Genes: panB (B1202_05590, A0A1T1H3K8)
  (6R)-5,10-methylene-5,6,7,8-tetrahydrofolate + 3-methyl-2-oxobutanoate + H2O = 2-dehydropantoate + (6S)-5,6,7,8-tetrahydrofolate [RHEA:11824]

Sub-pathway: beta-alanine from L-aspartate
Step 1 of 1: aspartate 1-decarboxylase (EC 4.1.1.11). Genes: panD (B1202_14785, A0A1T1GQW5)
  L-aspartate + H(+) = beta-alanine + CO2 [RHEA:19497]

Sub-pathway: (R)-pantothenate from (R)-pantoate and beta-alanine
Step 1 of 1: pantoate--beta-alanine ligase (AMP-forming) (EC 6.3.2.1). Genes: panC (B1202_05585, A0A1T1H3N6)
  (R)-pantoate + beta-alanine + ATP = (R)-pantothenate + AMP + diphosphate + H(+) [RHEA:10912]
